Organism: Stachybotrys elegans. Proteins placed by automatic annotation (unreviewed entries).

Sub-pathway: D-glucuronate from myo-inositol
Step 1 of 1: inositol oxygenase (EC 1.13.99.1). Genes: B0I35DRAFT_434362 (A0A8K0WQ83)
  myo-inositol + O2 = D-glucuronate + H2O + H(+) [RHEA:23696]

Pathway: myo-inositol degradation into D-glucuronate (polyol metabolism) in Stachybotrys elegans.
